Organism: Ictidomys tridecemlineatus
Source: Rat Genome Database Pathway Ontology annotations
Evidence codes: ISO sequence orthology

Genes annotated directly: ISO from SMPDB (21):
Ggps1, Mvd, Mvk, Dhcr24, Lss, Sc5d, Msmo1, Nsdhl, Ebp, Acat2, Hmgcs1, Hmgcr, Cyp51a1, Pmvk, Tm7sf2, Soat1, Fdps, Hsd17b7, Idi1, Fdft1, Sqle

Pathway: Wolman disease pathway
A severe form of lipid storage disease in infants caused by deficiency of acid lipase.
Identifier: PW:0001586
Synonyms: Acid esterase deficiency pathway; Acid lipase deficiency pathway; Wolman's disease pathway; Wolman's or triglyceride storage type III disease pathway; Wolman xanthomatosis pathway; Xanthomatosis, familial pathway
Parent terms: is a cholesterol ester storage disease pathway
